Isopentenyl diphosphate biosynthesis via DXP pathway in Microcella alkaliphila

Class: Isoprenoid biosynthesis. Proteins placed by automatic annotation (unreviewed entries).

Sub-pathway: isopentenyl diphosphate from 1-deoxy-D-xylulose 5-phosphate
Step 1 of 6: 1-deoxy-D-xylulose-5-phosphate reductoisomerase (EC 1.1.1.267). Genes: dxr (EV140_1800, A0A4Q7TGS8)
  2-C-methyl-D-erythritol 4-phosphate + NADP(+) = 1-deoxy-D-xylulose 5-phosphate + NADPH + H(+) [RHEA:13717]
Step 3 of 6: 4-(cytidine 5'-diphospho)-2-C-methyl-D-erythritol kinase (EC 2.7.1.148). Genes: ispE (EV140_0786, A0A4Q7TPN2)
  4-CDP-2-C-methyl-D-erythritol + ATP = 4-CDP-2-C-methyl-D-erythritol 2-phosphate + ADP + H(+) [RHEA:18437]
Step 4 of 6: 2-C-methyl-D-erythritol 2,4-cyclodiphosphate synthase (EC 4.6.1.12); 2-C-methyl-D-erythritol 4-phosphate cytidylyltransferase (EC 2.7.7.60). Genes: ispDF (EV140_2497, A0A4Q7TAD4)
  4-CDP-2-C-methyl-D-erythritol 2-phosphate = 2-C-methyl-D-erythritol 2,4-cyclic diphosphate + CMP [RHEA:23864]
  2-C-methyl-D-erythritol 4-phosphate + CTP + H(+) = 4-CDP-2-C-methyl-D-erythritol + diphosphate [RHEA:13429]
Step 5 of 6: (E)-4-hydroxy-3-methylbut-2-enyl-diphosphate synthase (flavodoxin) (EC 1.17.7.3). Genes: ispG (EV140_1793, A0A4Q7THG2)
  (2E)-4-hydroxy-3-methylbut-2-enyl diphosphate + oxidized [flavodoxin] + H2O + 2 H(+) = 2-C-methyl-D-erythritol 2,4-cyclic diphosphate + reduced [flavodoxin] [RHEA:43604]
Step 6 of 6: 4-hydroxy-3-methylbut-2-enyl diphosphate reductase (EC 1.17.7.4). Genes: ispH (EV140_0850, A0A4Q7TR83)
  dimethylallyl diphosphate + 2 oxidized [2Fe-2S]-[ferredoxin] + H2O = (2E)-4-hydroxy-3-methylbut-2-enyl diphosphate + 2 reduced [2Fe-2S]-[ferredoxin] + 2 H(+) [RHEA:24825]
  isopentenyl diphosphate + 2 oxidized [2Fe-2S]-[ferredoxin] + H2O = (2E)-4-hydroxy-3-methylbut-2-enyl diphosphate + 2 reduced [2Fe-2S]-[ferredoxin] + 2 H(+) [RHEA:24488]
